Organism: Ceratophyllum demersum
Source: MapMan bin assignment (PLAZA 5.0)

Genes assigned to this bin (6):
CDE02G2254, CDE05G0042, CDE05G2238, CDE05G2436, CDE06G0174, CDE06G0752

MapMan bin: Cell cycle organisation > mitosis and meiosis > sister chromatid separation > cohesin establishment > cohesin cofactor (PDS5)
Identifier: 13.3.4.3.2
Parent bin: Cell cycle organisation > mitosis and meiosis > sister chromatid separation > cohesin establishment
